Formaldehyde assimilation via RuMP pathway in Paenibacillus crassostreae

Class: One-carbon metabolism. Proteins placed by automatic annotation (unreviewed entries).

Sub-pathway: D-fructose 6-phosphate from D-ribulose 5-phosphate and formaldehyde
Step 1 of 2: 3-hexulose-6-phosphate synthase (EC 4.1.2.43). Genes: PNBC_05505 (A0A167FSD9)
  D-ribulose 5-phosphate + formaldehyde = D-arabino-hex-3-ulose 6-phosphate [RHEA:25201]
